Organism: Silvibacterium bohemicum. Proteins placed by automatic annotation (unreviewed entries).

Sub-pathway: cob(II)yrinate a,c-diamide from sirohydrochlorin (anaerobic route)
Step 10 of 10: cobyrinate a,c-diamide synthase (glutamine-hydrolyzing) (EC 6.3.5.11). Genes: cbiA (HNQ77_000876, A0A841JNJ0)
  cob(II)yrinate + 2 L-glutamine + 2 ATP + 2 H2O = cob(II)yrinate a,c diamide + 2 L-glutamate + 2 ADP + 2 phosphate + 2 H(+) [RHEA:26289]

Sub-pathway: adenosylcobalamin from cob(II)yrinate a,c-diamide
Step 2 of 7: corrinoid adenosyltransferase (EC 2.5.1.17). Genes: HNQ77_000871 (A0A841JQV4)
  2 cob(II)alamin + reduced [electron-transfer flavoprotein] + 2 ATP = 2 adenosylcob(III)alamin + 2 triphosphate + oxidized [electron-transfer flavoprotein] + 3 H(+) [RHEA:28671]
  2 cob(II)yrinate a,c diamide + reduced [electron-transfer flavoprotein] + 2 ATP = 2 adenosylcob(III)yrinate a,c-diamide + 2 triphosphate + oxidized [electron-transfer flavoprotein] + 3 H(+) [RHEA:11528]
Step 5 of 7: adenosylcobinamide-phosphate guanylyltransferase (EC 2.7.7.62); adenosylcobinamide kinase (EC 2.7.1.156). Genes: HNQ77_000877 (A0A841JNT7)
  adenosylcob(III)inamide phosphate + GTP + H(+) = adenosylcob(III)inamide-GDP + diphosphate [RHEA:22712]
  adenosylcob(III)inamide + GTP = adenosylcob(III)inamide phosphate + GDP + H(+) [RHEA:15765]
  adenosylcob(III)inamide + ATP = adenosylcob(III)inamide phosphate + ADP + H(+) [RHEA:15769]
Step 7 of 7: adenosylcobinamide-GDP ribazoletransferase (EC 2.7.8.26). Genes: cobS (HNQ77_000874, A0A841JP49)
  alpha-ribazole + adenosylcob(III)inamide-GDP = adenosylcob(III)alamin + GMP + H(+) [RHEA:16049]
  alpha-ribazole 5'-phosphate + adenosylcob(III)inamide-GDP = adenosylcob(III)alamin 5'-phosphate + GMP + H(+) [RHEA:23560]

Not placed at a step:
Other members. Genes: cobQ (HNQ77_000869, A0A841JR82), HNQ77_003294 (A0A841JVG5), HNQ77_003293 (A0A841JXM2), cobD (HNQ77_000868, A0A841JY70), HNQ77_003297 (A0A841K055), HNQ77_003296 (A0A841K3X5), HNQ77_003292 (A0A841K4Y3)

Pathway: adenosylcobalamin biosynthesis (cofactor biosynthesis) in Silvibacterium bohemicum.
